Target: NWD1
Organism: Homo sapiens
Evidence: text mining, prediction, high-throughput screens or automatic expansion of pathway diagrams; not curated as such by hand
Identifier: Q149M9
Protein name: NACHT domain- and WD repeat-containing protein 1

Text-mined or predicted regulation:
Transcription factors without a cited paper, each regulates transcription of NWD1: CTCF, ESR1, FOXA1, GATA3, STAT1, TP53 [PAZAR, DoRothEA confidence D]